Alpha-ribazole biosynthesis in Psychrobacillus insolitus

Class: Nucleoside biosynthesis. Proteins placed by automatic annotation (unreviewed entries).

Sub-pathway: alpha-ribazole from 5,6-dimethylbenzimidazole
Step 1 of 2: nicotinate-nucleotide--dimethylbenzimidazole phosphoribosyltransferase (EC 2.4.2.21). Genes: cobT (C7437_101356, A0A2W7PG86)
  5,6-dimethylbenzimidazole + nicotinate beta-D-ribonucleotide = alpha-ribazole 5'-phosphate + nicotinate + H(+) [RHEA:11196]
